Pathway: alpha-Linolenic acid metabolism - Dyadobacter sandarakinus
KEGG pathway dsn00592
Organism: Dyadobacter sandarakinus (Prokaryotes > Bacteria > Bacteroidota > Dyadobacter)
Genes are placed on KEGG's reference pathway by orthology. The organism may not use every step.
Only part of this genome's gene assignments is listed here.
Class: Metabolism > Lipid metabolism

Reactions:
3-Oxo-OPC8-CoA => OPC6-CoA. OPC6-CoA + Acetyl-CoA <=> CoA + 3-Oxo-OPC8-CoA (R07891, EC 2.3.1.16). Catalysed by acetyl-CoA acyltransferase: HWI92_19770.
3-Oxo-OPC6-CoA => OPC4-CoA. OPC4-CoA + Acetyl-CoA <=> CoA + 3-Oxo-OPC6-CoA (R07895, EC 2.3.1.16). Catalysed by acetyl-CoA acyltransferase: HWI92_19770.
3-Oxo-OPC4-CoA => (+)-7-Isojasmonic acid CoA. (+)-7-Isojasmonic acid CoA + Acetyl-CoA <=> CoA + 3-Oxo-OPC4-CoA (R07899, EC 2.3.1.16). Catalysed by acetyl-CoA acyltransferase: HWI92_19770.
